Sphingolipid metabolism in Chrysolophus pictus

Class: Lipid metabolism. Proteins placed by automatic annotation (unreviewed entries).

Member: sphingomyelin phosphodiesterase (EC 3.1.4.12). Genes: ENSCPIG00010004415.1 (A0A8C3LDM5)
  a sphingomyelin + H2O = phosphocholine + an N-acylsphing-4-enine + H(+) [RHEA:19253]
  an N-(acyl)-sphingosylphosphocholine + H2O = an N-acyl-sphingoid base + phosphocholine + H(+) [RHEA:45300]
  1-hexadecanoyl-sn-glycero-3-phosphocholine + H2O = 1-hexadecanoyl-sn-glycerol + phosphocholine + H(+) [RHEA:41119]
  1-O-octadecyl-sn-glycero-3-phosphocholine + H2O = 1-O-octadecyl-sn-glycerol + phosphocholine + H(+) [RHEA:39923]
  a sphingosylphosphocholine + H2O = a sphingoid base + phosphocholine + H(+) [RHEA:45296]
  N-(hexadecanoyl)-sphing-4-enine-1-phosphocholine + H2O = N-hexadecanoylsphing-4-enine + phosphocholine + H(+) [RHEA:45644]
  N-(tetracosanoyl)-sphing-4-enine-1-phosphocholine + H2O = N-tetracosanoyl-sphing-4-enine + phosphocholine + H(+) [RHEA:45324]
  N-(15Z-tetracosenoyl)sphing-4-enine-1-phosphocholine + H2O = N-(15Z-tetracosenoyl)-sphing-4-enine + phosphocholine + H(+) [RHEA:45320]
Member: ceramidase (EC 3.5.1.23). Genes: ENSCPIG00010003347.1 (A0A8C3L3L8), ENSCPIG00010000211.1 (A0A8C3PUR2), ENSCPIG00010000437.1 (A0A8C3PUW0)
  an N-acylsphing-4-enine + H2O = sphing-4-enine + a fatty acid [RHEA:20856]
  N-(9Z-octadecenoyl)-sphing-4-enine + H2O = sphing-4-enine + (9Z)-octadecenoate [RHEA:41299]
  an N-acylsphinganine + H2O = sphinganine + a fatty acid [RHEA:33551]
Member. Genes: ENSCPIG00010004571.1 (A0A8C3L6T7), ENSCPIG00010005790.1 (A0A8C3LA96), ENSCPIG00010006499.1 (A0A8C3LED0), ENSCPIG00010007064.1 (A0A8C3LEE7), ENSCPIG00010009659.1 (A0A8C3LLV4), ENSCPIG00010014774.1 (A0A8C3M1D4)
  sphinganine + octadecanoyl-CoA = N-(octadecanoyl)-sphinganine + CoA + H(+) [RHEA:36547]
Member. Genes: ENSCPIG00010004136.1 (A0A8C3L566)
  N-(9Z-octadecenoyl)-sphing-4-enine + UDP-alpha-D-xylose = beta-D-xylosyl-(1<->1')-N-(9Z-octadecenoyl)-sphing-4-enine + UDP + H(+) [RHEA:70247]
  UDP-alpha-D-xylose + an N-acylsphing-4-enine = a beta-D-xylosyl-(1<->1')-N-acylsphing-4-enine + UDP + H(+) [RHEA:70243]
